Tetrahydrofolate biosynthesis in Brachyspira pilosicoli 95/1000

Class: Cofactor biosynthesis. Proteins placed by automatic annotation (unreviewed entries).

Sub-pathway: 5,6,7,8-tetrahydrofolate from 7,8-dihydrofolate
Step 1 of 1: dihydrofolate reductase (EC 1.5.1.3). Genes: folA (BP951000_2209, D8IA52)
  (6S)-5,6,7,8-tetrahydrofolate + NADP(+) = 7,8-dihydrofolate + NADPH + H(+) [RHEA:15009]
